# Protein modification > acetylation > NatC N-terminal acetylase complex

Organism: Dioscorea dumetorum
Source: MapMan bin assignment (PLAZA 5.0)

Protein modification > acetylation > NatC N-terminal acetylase complex > catalytic component NAA30 (3):
DDU606G0066, DDU607G0001, DDU609G0016

Protein modification > acetylation > NatC N-terminal acetylase complex > auxiliary component NAA35 (1):
- DDU500G0166

Identifier: 18.2.3
Parent bin: Protein modification > acetylation
Child terms with annotated genes: Protein modification > acetylation > NatC N-terminal acetylase complex > catalytic component NAA30 (3); Protein modification > acetylation > NatC N-terminal acetylase complex > auxiliary component NAA35 (1)
